Organism: Chryseobacterium bernardetii. Proteins placed by automatic annotation (unreviewed entries).

Sub-pathway: malonyl-CoA from acetyl-CoA
Step 1 of 1: biotin carboxylase (EC 6.3.4.14). Genes: accC (EG339_03425, A0A3G6TCF9)
  N(6)-biotinyl-L-lysyl-[protein] + hydrogencarbonate + ATP = N(6)-carboxybiotinyl-L-lysyl-[protein] + ADP + phosphate + H(+) [RHEA:13501]
Step 1 of 1: acetyl-CoA carboxytransferase (EC 2.1.3.15). Genes: accD (EG339_05840, A0A3G6T484), accA (EG339_03475, A0A3G6U2F1)
  N(6)-carboxybiotinyl-L-lysyl-[protein] + acetyl-CoA = N(6)-biotinyl-L-lysyl-[protein] + malonyl-CoA [RHEA:54728]

Pathway: malonyl-CoA biosynthesis (lipid metabolism) in Chryseobacterium bernardetii.
